Proline biosynthesis in Nosocomiicoccus ampullae DSM 19163

Genome GCF_019357495.1 (Bacilli); 1 of 4 orthologous groups present.

- OCDMu, Ornithine cyclodeaminase (COG2423; EC 4.3.1.12): KPF49_RS07785 (WP_183672849.1, 313 aa)
Not found in this genome: ProB (COG0263), ProA (COG0014), ProC (COG0345)
